One subsystem of AGORA2 Bifidobacterium adolescentis ERR2230077, a genome-scale metabolic model of Bifidobacterium adolescentis ERR2230077, version 2.01: 7 reactions and 6 genes.

1. Erythrose 4-phosphate dehydrogenase, EC 1.2.1.72
   D-Erythrose 4-phosphate + Water + Nicotinamide adenine dinucleotide ⇌ 4-Phospho-D-erythronate + 2 proton + Nicotinamide adenine dinucleotide - reduced  (cytosol)
   Genes: ERR2230077.contigs.RAST.CDS.570

2. Pyridoxine biosynthesis glutamine amidotransferase, EC 2.4.2.-
   Glyceraldehyde 3-phosphate + L-glutamine + D-ribulose 5-phosphate(2-) → L-glutamate + 3 Water + proton + hydrogenphosphate + Pyridoxal 5-phosphate  (cytosol)
   Genes: ERR2230077.contigs.RAST.CDS.366 or ERR2230077.contigs.RAST.CDS.365

3. O-Phospho-4-hydroxy-L-threonine:2-oxoglutarate aminotransferase, EC 2.6.1.52
   L-glutamate + 2-Oxo-3-hydroxy-4-phosphobutanoate ⇌ 2-Oxoglutarate + O-Phospho-4-hydroxy-L-threonine  (cytosol)
   Genes: ERR2230077.contigs.RAST.CDS.1143

4. 4-Hydroxy-L-threonine synthase, EC 4.2.3.1
   Water + O-Phospho-4-hydroxy-L-threonine → 4-Hydroxy-L-threonine + hydrogenphosphate  (cytosol)
   Genes: ERR2230077.contigs.RAST.CDS.1728

5. Pyridoxamine Kinase, EC 2.7.1.35
   ATP + Pyridoxamine → ADP + proton + Pyridoxamine 5-phosphate  (cytosol)
   Genes: ERR2230077.contigs.RAST.CDS.1373

6. Pyridoxal Kinase, EC 2.7.1.35
   ATP + Pyridoxal → ADP + proton + Pyridoxal 5-phosphate  (cytosol)
   Genes: ERR2230077.contigs.RAST.CDS.1373

7. Pyridoxine Kinase, EC 2.7.1.35
   ATP + Pyridoxine → ADP + proton + Pyridoxine 5-phosphate  (cytosol)
   Genes: ERR2230077.contigs.RAST.CDS.1373

Genes: ERR2230077.contigs.RAST.CDS.1728, ERR2230077.contigs.RAST.CDS.570, ERR2230077.contigs.RAST.CDS.1143, ERR2230077.contigs.RAST.CDS.366, ERR2230077.contigs.RAST.CDS.365, ERR2230077.contigs.RAST.CDS.1373

Subsystem: Vitamin B6 metabolism